One subsystem of AGORA2 Corynebacterium ihumii GD7, a genome-scale metabolic model of Corynebacterium ihumii GD7, version 2.01: 3 reactions and 2 genes.

reaction | equation | compartment | EC | gene rule | PMID
Dimethylallyltranstransferase | Dimethylallyl diphosphate + Isopentenyl diphosphate => Geranyl diphosphate + Diphosphate | cytosol | 2.5.1.1 | RJ99_RS05160 and unknown genes | -
Geranyltranstransferase | Geranyl diphosphate + Isopentenyl diphosphate => Farnesyl diphosphate + Diphosphate | cytosol | 2.5.1.10 | RJ99_RS02220 or unknown genes and RJ99_RS05160) | -
Farnesyltranstransferase | Farnesyl diphosphate + Isopentenyl diphosphate => 2-trans,6-trans,10-trans-geranylgeranyl diphosphate(3-) + Diphosphate | cytosol | 2.5.1.29 | RJ99_RS02220 or RJ99_RS05160 | -

Genes: RJ99_RS05160, RJ99_RS02220

Subsystem: Cholesterol metabolism